Cell cycle organisation > DNA replication > endoreduplication > somatic DNA topoisomerase VI complex
Helianthus annuus, MapMan bin assignment (PLAZA 5.0)

Identifier: 13.2.6.1
Parent bin: Cell cycle organisation > DNA replication > endoreduplication
Child terms with annotated genes: Cell cycle organisation > DNA replication > endoreduplication > somatic DNA topoisomerase VI complex > subunit TOP6A (1); Cell cycle organisation > DNA replication > endoreduplication > somatic DNA topoisomerase VI complex > subunit TOP6B (1)

Cell cycle organisation > DNA replication > endoreduplication > somatic DNA topoisomerase VI complex > subunit TOP6A (1):
HanXRQChr02g0051861

Cell cycle organisation > DNA replication > endoreduplication > somatic DNA topoisomerase VI complex > subunit TOP6B (1):
HanXRQChr14g0451781
